EMBL GEMs Amycolatopsis australiensis DSM 44671: Oxidative Phosphorylation
Organism: Amycolatopsis australiensis DSM 44671
18 reactions and 44 genes.
The model file names no subsystems; reactions are grouped by the subsystem or pathway that their identifiers have in BiGG, VMH, KEGG or MetaCyc, so a group may be only a fragment of its pathway.

1. Cytochrome oxidase bd (ubiquinol-8: 2 protons) (CYTBD)
   2 H+ [cytosol] + 0.5 O2 [cytosol] + Ubiquinol-8 [cytosol] -> H2O [cytosol] + Ubiquinone-8 [cytosol] + 2 H+ [extracellular space]
   Genes: WP_072474467.1 and WP_072474468.1 and WP_072475192.1 and WP_072475193.1

2. Glucose dehydrogenase (ubiquinone-8 as acceptor) (periplasm) (GLCDpp)
   Ubiquinone-8 [cytosol] + D-Glucose [periplasm] + H2O [periplasm] -> Ubiquinol-8 [cytosol] + D-Gluconate [periplasm] + H+ [periplasm]
   Genes: WP_072476304.1 or WP_072477946.1 or WP_072479717.1

3. L-Lactate dehydrogenase (ubiquinone) (L_LACD2), EC 1.1.2.3
   L-Lactate + Ubiquinone-8 -> Pyruvate + Ubiquinol-8  (cytosol)
   Genes: WP_072477131.1 or WP_072480838.1 or (WP_072479490.1 and WP_072482260.1 and WP_072482261.1)

4. Pyruvate oxidase (POX)
   H2O + Pyruvate + Ubiquinone-8 -> Acetate + CO2 + Ubiquinol-8  (cytosol)
   Genes: WP_072479053.1

5. NADH dehydrogenase (ubiquinone-8 ) (NADH5)
   H+ + NADH + Ubiquinone-8 -> NAD+ + Ubiquinol-8  (cytosol)
   Genes: WP_072476343.1 or WP_072478556.1

6. NADH dehydrogenase (demethylmenaquinone-8 & 0 protons) (NADH9)
   2-Demethylmenaquinone 8 + H+ + NADH -> 2-Demethylmenaquinol 8 + NAD+  (cytosol)
   Genes: WP_072478556.1

7. NADPH Quinone Reductase (Ubiquinone-8) (NADPHQR2)
   H+ + NADPH + Ubiquinone-8 -> NADP+ + Ubiquinol-8  (cytosol)
   Genes: WP_072477969.1 or WP_072481727.1

8. NADPH Quinone Reductase (2-Demethylmenaquinone-8) (NADPHQR4)
   2-Demethylmenaquinone 8 + H+ + NADPH -> 2-Demethylmenaquinol 8 + NADP+  (cytosol)
   Genes: WP_072481727.1

9. NAD transhydrogenase (NADTRHD), EC 1.6.1.3
   NAD+ + NADPH -> NADH + NADP+  (cytosol)
   Genes: WP_072480337.1 or (WP_072480853.1 and WP_072480854.1 and WP_072482404.1)

10. Nitrite Reductase (NADH) (NTRIR2x), EC 1.7.1.4
   5 H+ + 3 NADH + Nitrite -> 2 H2O + 3 NAD+ + Ammonium  (cytosol)
   Genes: (WP_072480497.1 and WP_072481663.1) or (WP_072477480.1 and WP_072481660.1 and WP_072481661.1)

11. QRr
   H+ + NADPH + Ubiquinone -> NADP+ + Ubiquinol  (cytosol)
   Genes: WP_072475116.1

12. Thioredoxin reductase (NADPH) (TRDR), EC 1.8.1.9
   H+ + NADPH + Oxidized thioredoxin -> NADP+ + Reduced thioredoxin  (cytosol)
   Genes: WP_072474462.1 or WP_072475337.1 or WP_072475767.1 or WP_072476421.1 or WP_072478756.1 or WP_072479323.1 or WP_072481375.1

13. CYO1a
   2 H+ [cytosol] + 2 Ferricytochrome c [cytosol] + Ubiquinol [cytosol] -> 2 H+ [extracellular space] + 2 Ferrocytochrome c C42H53FeN8O6S2 [cytosol] + Ubiquinone [cytosol]
   Genes: WP_072480778.1 and WP_072480779.1 and WP_072480780.1

14. CYO1b
   0.5 O2 + 2 Ferrocytochrome c C42H53FeN8O6S2 -> H2O + 2 Ferricytochrome c  (cytosol)
   Genes: WP_072476719.1 and WP_072477967.1 and WP_072480781.1 and WP_084743126.1

15. Cytochrome oxidase bd (menaquinol-8: 2 protons) (periplasm) (CYTBD2pp)
   2 H+ [cytosol] + Menaquinol 8 [cytosol] + 0.5 O2 [cytosol] -> H2O [cytosol] + Menaquinone 8 [cytosol] + 2 H+ [periplasm]
   Genes: WP_072474465.1 and WP_072474467.1 and WP_072474468.1 and WP_072479859.1

16. L-Lactate dehydrogenase (menaquinone) (L_LACD3), EC 1.1.2.3
   L-Lactate + Menaquinone 8 -> Menaquinol 8 + Pyruvate  (cytosol)
   Genes: WP_072477131.1 or WP_072480838.1 or (WP_072479490.1 and WP_072482260.1 and WP_072482261.1)

17. NADH dehydrogenase (menaquinone-8 & 0 protons) (NADH10)
   H+ + Menaquinone 8 + NADH -> Menaquinol 8 + NAD+  (cytosol)
   Genes: WP_072477028.1 or WP_072478556.1

18. NADPH Quinone Reductase (Menaquinone-8) (NADPHQR3)
   H+ + Menaquinone 8 + NADPH -> Menaquinol 8 + NADP+  (cytosol)
   Genes: WP_072477028.1 or WP_072481727.1

Genes: WP_072480778.1, WP_072480779.1, WP_072480780.1, WP_072476719.1, WP_072477967.1, WP_072480781.1, WP_084743126.1, WP_072474467.1, WP_072474468.1, WP_072475192.1, WP_072475193.1, WP_072474465.1, WP_072479859.1, WP_072476304.1, WP_072477946.1, WP_072479717.1, WP_072477131.1, WP_072480838.1, WP_072479490.1, WP_072482260.1, WP_072482261.1, WP_072477028.1, WP_072478556.1, WP_072476343.1, WP_072477969.1, WP_072481727.1, WP_072480337.1, WP_072480853.1, WP_072480854.1, WP_072482404.1, WP_072480497.1, WP_072481663.1, WP_072477480.1, WP_072481660.1, WP_072481661.1, WP_072479053.1, WP_072475116.1, WP_072474462.1, WP_072475337.1, WP_072475767.1, WP_072476421.1, WP_072478756.1, WP_072479323.1, WP_072481375.1